One subsystem of Photobacterium_phosphoreum_S20_bc16__testmultiplegenomes.RAST.fbamodel (TheMEMOLab/SalmonMicrobialGenomeAtlas_SMGA), a genome-scale metabolic model of Photobacterium phosphoreum: 13 reactions and 9 genes.
The model file names no subsystems; reactions are grouped by the subsystem or pathway that their identifiers have in BiGG, VMH, KEGG or MetaCyc, so a group may be only a fragment of its pathway.

- CoA + apo-ACP ⇌ Adenosine 3-5-bisphosphate + ACP in the cytosol_0. CoA:apo-[acyl-carrier-protein] pantetheinephosphotransferase (EC 2.7.8.-, 2.7.8.7), encoded by Photobacterium_phosphoreum_S20_bc16__testmultiplegenomes.RAST.CDS.2273.
- ATP + PAN → ADP + H+ + 4-phosphopantothenate in the cytosol_0. ATP:pantothenate 4'-phosphotransferase (EC 2.7.1.33), encoded by Photobacterium_phosphoreum_S20_bc16__testmultiplegenomes.RAST.CDS.1631.
- CTP + L-Cysteine + 4-phosphopantothenate → PPi + CMP + 2 H+ + (R)-4'-Phosphopantothenoyl-L-cysteine in the cytosol_0. 4 Phosphopantothenate L cysteine ligase (EC 6.3.2.5), encoded by Photobacterium_phosphoreum_S20_bc16__testmultiplegenomes.RAST.CDS.1931.
- H+ + (R)-4'-Phosphopantothenoyl-L-cysteine → CO2 + Phosphopantetheine in the cytosol_0. N-[(R)-4'-Phosphopantothenoyl]-L-cysteine carboxy-lyase (EC 4.1.1.36), encoded by Photobacterium_phosphoreum_S20_bc16__testmultiplegenomes.RAST.CDS.1931.
- ATP + Phosphopantetheine → PPi + Dephospho-CoA in the cytosol_0. ATP:pantetheine-4'-phosphate adenylyltransferase (EC 2.7.7.3), encoded by Photobacterium_phosphoreum_S20_bc16__testmultiplegenomes.RAST.CDS.1938.
- ATP + Dephospho-CoA → ADP + CoA + H+ in the cytosol_0. ATP:dephospho-CoA 3'-phosphotransferase (EC 2.7.1.24), encoded by Photobacterium_phosphoreum_S20_bc16__testmultiplegenomes.RAST.CDS.2165.
- ATP + L-Cysteine + 4-phosphopantothenate → PPi + AMP + 2 H+ + (R)-4'-Phosphopantothenoyl-L-cysteine in the cytosol_0. 4 Phosphopantothenate L cysteine ligase (EC 6.3.2.5, 6.3.2.51), encoded by Photobacterium_phosphoreum_S20_bc16__testmultiplegenomes.RAST.CDS.1931.
- ATP + N-Pantothenoylcysteine → ADP + H+ + (R)-4'-Phosphopantothenoyl-L-cysteine in the cytosol_0. ATP:pantothenate 4'-phosphotransferase (EC 2.7.1.33), encoded by Photobacterium_phosphoreum_S20_bc16__testmultiplegenomes.RAST.CDS.1631.
- NADP + Pantoate ⇌ NADPH + H+ + 2-Dehydropantoate in the cytosol_0. Pantoate NADP plus 2 oxidoreductase (EC 1.1.1.169), encoded by Photobacterium_phosphoreum_S20_bc16__testmultiplegenomes.RAST.CDS.1126.
- H2O + 3-Methyl-2-oxobutanoate + 5-10-Methylenetetrahydrofolate ⇌ Tetrahydrofolate + 2-Dehydropantoate in the cytosol_0. 5 10 Methylenetetrahydrofolate 3 methyl 2 oxobutanoate hydroxymethyltransferase (EC 2.1.2.11), encoded by Photobacterium_phosphoreum_S20_bc16__testmultiplegenomes.RAST.CDS.2190.
- ATP + Pantetheine → ADP + H+ + Phosphopantetheine in the cytosol_0. ATP:pantothenate 4'-phosphotransferase (EC 2.7.1.33, 2.7.1.34), encoded by Photobacterium_phosphoreum_S20_bc16__testmultiplegenomes.RAST.CDS.1631.
- NADPH + H+ + ALCTT ⇌ NADP + 2,3-Dihydroxy-isovalerate in the cytosol_0. 2,3-Dihydroxy-3-methylbutanoate:NADP+ oxidoreductase (isomerizing) (EC 1.1.1.86), encoded by Photobacterium_phosphoreum_S20_bc16__testmultiplegenomes.RAST.CDS.1816.
- 2,3-Dihydroxy-isovalerate → H2O + 3-Methyl-2-oxobutanoate in the cytosol_0. 2,3-Dihydroxy-3-methylbutanoate hydro-lyase (EC 4.2.1.9), encoded by Photobacterium_phosphoreum_S20_bc16__testmultiplegenomes.RAST.CDS.1760.

Subsystem: Pantothenate and CoA biosynthesis